Glycogen biosynthesis in Nitratiruptor tergarcus DSM 16512

Class: Glycan biosynthesis. Proteins placed by automatic annotation (unreviewed entries).

Member: starch synthase (EC 2.4.1.21). Genes: glgA (SAMN05660197_1502, A0A1W1WUH4)
  [(1->4)-alpha-D-glucosyl](n) + ADP-alpha-D-glucose = [(1->4)-alpha-D-glucosyl](n+1) + ADP + H(+) [RHEA:18189]
Other members. Genes: glgB (SAMN05660197_1503, A0A1W1WTP8)
